Glyoxylate cycle in Acinetobacter silvestris

Class: Carbohydrate metabolism. Proteins placed by automatic annotation (unreviewed entries).

Sub-pathway: (S)-malate from isocitrate
Step 2 of 2: malate synthase (EC 2.3.3.9). Genes: glcB (B9T28_10465, A0A1Y3CDN5)
  glyoxylate + acetyl-CoA + H2O = (S)-malate + CoA + H(+) [RHEA:18181]
